Fatty acid biosynthesis in Actinomadura syzygii

Class: Lipid metabolism. Proteins placed by automatic annotation (unreviewed entries).

Member: beta-ketoacyl-[acyl-carrier-protein] synthase III (EC 2.3.1.180). Genes: fabH (FXF65_38980, A0A5D0TQ95)
  malonyl-[ACP] + acetyl-CoA + H(+) = 3-oxobutanoyl-[ACP] + CO2 + CoA [RHEA:12080]
Member: beta-ketoacyl-[acyl-carrier-protein] synthase I (EC 2.3.1.41); beta-ketoacyl-[acyl-carrier-protein] synthase II (EC 2.3.1.179). Genes: FXF65_38990 (A0A5D0TS94)
  a fatty acyl-[ACP] + malonyl-[ACP] + H(+) = a 3-oxoacyl-[ACP] + holo-[ACP] + CO2 [RHEA:22836]
  (9Z)-hexadecenoyl-[ACP] + malonyl-[ACP] + H(+) = 3-oxo-(11Z)-octadecenoyl-[ACP] + holo-[ACP] + CO2 [RHEA:55040]
Other members. Genes: acpP (FXF65_38985, A0A5D0TTX6), FXF65_11525 (A0A5D0UFQ2)
